# development > unspecified;stress > abiotic > drought/salt;Co-factor and vitamine metabolism

Organism: Chlamydomonas reinhardtii
Source: MapMan bin assignment (MapMan 3, JGI v5.5)

development > unspecified;stress > abiotic > drought/salt;Co-factor and vitamine metabolism > pantothenate (1):
- CHLRE_13g590550v5 (uncharacterized protein)

Parent bin: development > unspecified;stress > abiotic
Child terms with annotated genes: development > unspecified;stress > abiotic > drought/salt;Co-factor and vitamine metabolism > pantothenate (1)
